Pathway: Alanine, aspartate and glutamate metabolism - Streptomyces laurentii
KEGG pathway slau00250
Organism: Streptomyces laurentii (Prokaryotes > Bacteria > Actinomycetota > Streptomyces)
Derived from the reference map by orthology, which does not show that the pathway is active here.
Class: Metabolism > Amino acid metabolism

## GABA (gamma-Aminobutyrate) shunt (module M00027, complete in this genome)
1. L-Glutamate => 4-Aminobutanoate. L-Glutamate <=> 4-Aminobutanoate + CO2 (R00261, EC 4.1.1.15). Catalysed by glutamate decarboxylase: SLA_3339.
2. 4-Aminobutanoate <=> Succinate semialdehyde. 4-Aminobutanoate + 2-Oxoglutarate <=> Succinate semialdehyde + L-Glutamate (R01648, EC 2.6.1.19). Catalysed by 4-aminobutyrate aminotransferase: SLA_6220; 4-aminobutyrate aminotransferase / (S)-3-amino-2-methylpropionate transaminase / 5-aminovalerate transaminase: SLA_5548.
3. Succinate semialdehyde => Succinate. Succinate semialdehyde + NAD+ + H2O <=> Succinate + NADH + H+ (R00713, EC 1.2.1.16). Catalysed by succinate-semialdehyde dehydrogenase / glutarate-semialdehyde dehydrogenase: SLA_4647, SLA_0271. Alternatively: Succinate semialdehyde + NADP+ + H2O <=> Succinate + NADPH + H+ (R00714, EC 1.2.1.16, 1.2.1.79). Catalysed by succinate-semialdehyde dehydrogenase / glutarate-semialdehyde dehydrogenase: SLA_4647, SLA_0271.

## Further reactions
  L-Glutamate <=> Ammonia + 2-Oxoglutarate. L-Glutamate + NAD+ + H2O <=> 2-Oxoglutarate + Ammonia + NADH + H+ (R00243, EC 1.4.1.2, 1.4.1.3). Catalysed by glutamate dehydrogenase (NAD(P)+): SLA_3041; glutamate dehydrogenase: SLA_2719.
  L-Glutamate <=> Ammonia + 2-Oxoglutarate. L-Glutamate + NADP+ + H2O <=> 2-Oxoglutarate + Ammonia + NADPH + H+ (R00248, EC 1.4.1.13, 1.4.1.3, 1.4.1.4). Catalysed by glutamate dehydrogenase (NAD(P)+): SLA_3041; glutamate dehydrogenase (NADP+): SLA_7502; glutamate synthase (NADPH) large chain: SLA_1610; glutamate synthase (NADPH) small chain: SLA_1609.
  L-Glutamine + 2-Oxoglutarate => L-Glutamate. 2 L-Glutamate + NADP+ <=> L-Glutamine + 2-Oxoglutarate + NADPH + H+ (R00114, EC 1.4.1.13). Catalysed by glutamate synthase (NADPH) large chain: SLA_1610; glutamate synthase (NADPH) small chain: SLA_1609.
  L-Glutamate => L-Glutamine. ATP + L-Glutamate + Ammonia <=> ADP + Orthophosphate + L-Glutamine (R00253, EC 6.3.1.2). Catalysed by glutamine synthetase: SLA_1825, SLA_1146, SLA_1792, SLA_1798.
  L-Glutamine => Ammonia + L-Glutamate. L-Glutamine + H2O <=> L-Glutamate + Ammonia (R00256, EC 3.5.1.2, 6.3.5.5). Catalysed by glutaminase: SLA_0115; carbamoyl-phosphate synthase large subunit: SLA_0980; carbamoyl-phosphate synthase small subunit: SLA_0981; phosphoribosylformylglycinamidine synthase subunit PurQ / glutaminase: SLA_3920.
  L-Glutamine => Carbamoyl phosphate. 2 ATP + L-Glutamine + HCO3- + H2O <=> 2 ADP + Orthophosphate + L-Glutamate + Carbamoyl phosphate (R00575, EC 6.3.5.5). Catalysed by carbamoyl-phosphate synthase large subunit: SLA_0980; carbamoyl-phosphate synthase small subunit: SLA_0981.
  L-Glutamine => D-Glucosamine 6-phosphate. L-Glutamine + D-Fructose 6-phosphate <=> L-Glutamate + D-Glucosamine 6-phosphate (R00768, EC 2.6.1.16). Catalysed by glutamine---fructose-6-phosphate transaminase (isomerizing): SLA_4598, SLA_2538.
  L-Glutamine => 5-Phosphoribosylamine. 5-Phosphoribosylamine + Diphosphate + L-Glutamate <=> L-Glutamine + 5-Phospho-alpha-D-ribose 1-diphosphate + H2O (R01072, EC 2.4.2.14). Catalysed by amidophosphoribosyltransferase: SLA_3924.
  (S)-1-Pyrroline-5-carboxylate <=> L-Glutamate. (S)-1-Pyrroline-5-carboxylate + NAD+ + 2 H2O <=> L-Glutamate + NADH + H+ (R00707, EC 1.2.1.88). Catalysed by 1-pyrroline-5-carboxylate dehydrogenase: SLA_5414.
  (S)-1-Pyrroline-5-carboxylate <=> L-Glutamate. (S)-1-Pyrroline-5-carboxylate + NADP+ + 2 H2O <=> L-Glutamate + NADPH + H+ (R00708, EC 1.2.1.88). Catalysed by 1-pyrroline-5-carboxylate dehydrogenase: SLA_5414.
  L-Alanine <=> Pyruvate. L-Alanine + 2-Oxoglutarate <=> Pyruvate + L-Glutamate (R00258, EC 2.6.1.2). Catalysed by alanine-synthesizing transaminase: SLA_4848, SLA_1500.
  Pyruvate => L-Alanine. L-Alanine + NAD+ + H2O <=> Pyruvate + Ammonia + NADH + H+ (R00396, EC 1.4.1.1). Catalysed by alanine dehydrogenase: SLA_1312.
  L-Aspartate <=> Oxaloacetate. L-Aspartate + 2-Oxoglutarate <=> Oxaloacetate + L-Glutamate (R00355, EC 2.6.1.1). Catalysed by aspartate aminotransferase: SLA_3039, SLA_4511.
  L-Aspartate => Oxaloacetate. L-Aspartate + H2O + Oxygen <=> Oxaloacetate + Ammonia + Hydrogen peroxide (R00357, EC 1.4.3.16). Catalysed by L-aspartate oxidase: SLA_3299.
  L-Asparagine => L-Aspartate. L-Asparagine + H2O <=> L-Aspartate + Ammonia (R00485, EC 3.5.1.1). Catalysed by L-asparaginase: SLA_0143, SLA_1544.
  L-Aspartate <=> L-Asparagine. ATP + L-Aspartate + L-Glutamine + H2O <=> AMP + Diphosphate + L-Asparagine + L-Glutamate (R00578, EC 6.3.5.4). Catalysed by asparagine synthase (glutamine-hydrolysing): SLA_6929, SLA_3875, SLA_4204, SLA_1260, SLA_3164.
  L-Aspartate => N6-(1,2-Dicarboxyethyl)-AMP. GTP + IMP + L-Aspartate <=> GDP + Orthophosphate + N6-(1,2-Dicarboxyethyl)-AMP (R01135, EC 6.3.4.4). Catalysed by adenylosuccinate synthase: SLA_3460.
  N6-(1,2-Dicarboxyethyl)-AMP => Fumarate. N6-(1,2-Dicarboxyethyl)-AMP <=> Fumarate + AMP (R01083, EC 4.3.2.2). Catalysed by adenylosuccinate lyase: SLA_0757.
  L-Aspartate => N-Carbamoyl-L-aspartate. Carbamoyl phosphate + L-Aspartate <=> Orthophosphate + N-Carbamoyl-L-aspartate (R01397, EC 2.1.3.2). Catalysed by aspartate carbamoyltransferase catalytic subunit: SLA_0984.
  L-Aspartate => N-(L-Arginino)succinate. ATP + L-Citrulline + L-Aspartate <=> AMP + Diphosphate + N-(L-Arginino)succinate (R01954, EC 6.3.4.5). Catalysed by argininosuccinate synthase: SLA_1082.
  N-(L-Arginino)succinate => Fumarate. N-(L-Arginino)succinate <=> Fumarate + L-Arginine (R01086, EC 4.3.2.1). Catalysed by argininosuccinate lyase: SLA_1081.

## Compounds on the reference map, across all species
Ammonia; Pyruvate; L-Glutamate; 2-Oxoglutarate; Oxaloacetate; L-Alanine; Succinate; L-Aspartate; L-Glutamine; Fumarate; L-Asparagine; Citrate; Carbamoyl phosphate; Succinate semialdehyde; 4-Aminobutanoate; D-Glucosamine 6-phosphate; D-Aspartate; N-Carbamoyl-L-aspartate; 2-Oxoglutaramate; N-Acetyl-L-aspartate; 2-Oxosuccinamate; 5-Phosphoribosylamine; N-(L-Arginino)succinate; N6-(1,2-Dicarboxyethyl)-AMP; (S)-1-Pyrroline-5-carboxylate; N-Acetylaspartylglutamate; beta-Citryl-L-glutamate; N-Acetylaspartylglutamylglutamate

## Modules complete in this genome
  GABA (gamma-Aminobutyrate) shunt (M00027)

## Related pathways
  Glycolysis / Gluconeogenesis; Citrate cycle (TCA cycle); Arginine biosynthesis; Purine metabolism; Pyrimidine metabolism; Glycine, serine and threonine metabolism; Monobactam biosynthesis; Lysine biosynthesis; Arginine and proline metabolism; Histidine metabolism; beta-Alanine metabolism; Cyanoamino acid metabolism; D-Amino acid metabolism; Glutathione metabolism; Amino sugar and nucleotide sugar metabolism; Pyruvate metabolism; Glyoxylate and dicarboxylate metabolism; Butanoate metabolism; C5-Branched dibasic acid metabolism; Nicotinate and nicotinamide metabolism; Pantothenate and CoA biosynthesis; Porphyrin metabolism; Nitrogen metabolism
